A KEGG organism pathway
Organism: Alkalilimnicola ehrlichii (Prokaryotes > Bacteria > other Gammaproteobacteria > Alkalilimnicola)
Projected from a reference pathway through KEGG orthologs, so not all of it need apply to this organism.

Reactions:
- L-Aspartate => 4-Phospho-L-aspartate. ATP + L-Aspartate <=> ADP + 4-Phospho-L-aspartate (R00480, EC 2.7.2.4). Catalysed by aspartate kinase: Mlg_1480.
- Sulfate => Adenylyl sulfate. ATP + Sulfate <=> Diphosphate + Adenylyl sulfate (R00529, EC 2.7.7.4). Catalysed by bifunctional enzyme CysN/CysC: Mlg_2345; sulfate adenylyltransferase subunit 1: Mlg_1260; sulfate adenylyltransferase subunit 2: Mlg_2344, Mlg_1261.
- Pyruvate + L-Aspartate 4-semialdehyde => (2S,4S)-4-Hydroxy-2,3,4,5-tetrahydrodipicolinate. L-Aspartate 4-semialdehyde + Pyruvate <=> (2S,4S)-4-Hydroxy-2,3,4,5-tetrahydrodipicolinate + H2O (R10147, EC 4.3.3.7). Catalysed by 4-hydroxy-tetrahydrodipicolinate synthase: Mlg_2476.
- (2S,4S)-4-Hydroxy-2,3,4,5-tetrahydrodipicolinate => 2,3,4,5-Tetrahydrodipicolinate. 2,3,4,5-Tetrahydrodipicolinate + NAD+ + H2O <=> (2S,4S)-4-Hydroxy-2,3,4,5-tetrahydrodipicolinate + NADH + H+ (R04198, EC 1.17.1.8). Catalysed by 4-hydroxy-tetrahydrodipicolinate reductase: Mlg_1898.
- (2S,4S)-4-Hydroxy-2,3,4,5-tetrahydrodipicolinate => 2,3,4,5-Tetrahydrodipicolinate. 2,3,4,5-Tetrahydrodipicolinate + NADP+ + H2O <=> (2S,4S)-4-Hydroxy-2,3,4,5-tetrahydrodipicolinate + NADPH + H+ (R04199, EC 1.17.1.8). Catalysed by 4-hydroxy-tetrahydrodipicolinate reductase: Mlg_1898.

Other genes on the map:
- Mlg_1231: aspartate semialdehyde dehydrogenase [K00133; EC 1.2.1.11]

The pathway described above: Monobactam biosynthesis - Alkalilimnicola ehrlichii
KEGG pathway aeh00261
Class: Metabolism > Biosynthesis of other secondary metabolites

Monobactams are beta-lactam antibiotics containing a monocyclic beta-lactam nucleus, which is structurally different from penicillin and cephalosporin core structures with another fused ring. This diagram shows biosynthesis of nocardicin A, a naturally occurring monobactam, via the pentapeptide formed by condensation of L-4-hydroxyphenylglycine (L-pHPG), L-arginine and L-serine. Other naturally occurring monobactams are also shown but the biosynthetic pathway is not yet fully characterized. Sulfazecin and other 3-aminomonobactamic acid derivatives are derived from serine or threonine, and tabtoxinine-beta-lactam is a phytotoxin. Aztreonam, a synthetic monobactam originally isolated as SQ 26,180 from Chromobacterium violaceum, is the first clinically used monobactam.
